Lysine degradation - Eutrema salsugineum (saltwater cress)
KEGG pathway eus00310
Organism: Eutrema salsugineum (saltwater cress) (Eukaryotes > Plants > Eudicots > Mustard family)
Derived from the reference map by orthology, which does not show that the pathway is active here.
Class: Metabolism > Amino acid metabolism

Reactions
  Crotonoyl-CoA => (S)-3-Hydroxybutanoyl-CoA. (S)-3-Hydroxybutanoyl-CoA <=> Crotonoyl-CoA + H2O (R03026, EC 4.2.1.17). Catalysed by enoyl-CoA hydratase: EUTSA_v10026021mg.
  Acetoacetyl-CoA => Acetyl-CoA. 2 Acetyl-CoA <=> CoA + Acetoacetyl-CoA (R00238, EC 2.3.1.9). Catalysed by acetyl-CoA C-acetyltransferase: EUTSA_v10000897mg, EUTSA_v10004340mg.
  Delta1-Piperideine-2-carboxylate => L-Pipecolate. L-Pipecolate + NADP+ <=> Delta1-Piperideine-2-carboxylate + NADPH + H+ (R02203, EC 1.5.1.1). Catalysed by 1-piperideine-2-carboxylate/1-pyrroline-2-carboxylate reductase [NAD(P)H]: EUTSA_v10014103mg.
  2-Oxoadipate => (R)-2-Hydroxyglutarate. 2-Oxoadipate + Oxygen <=> (R)-2-Hydroxyglutarate + CO2 (R13011, EC 1.13.11.93). Catalysed by 2-oxoadipate dioxygenase/decarboxylase: EUTSA_v10007958mg.
  L-Lysine => N6-(L-1,3-Dicarboxypropyl)-L-lysine. N6-(L-1,3-Dicarboxypropyl)-L-lysine + NADP+ + H2O <=> L-Lysine + 2-Oxoglutarate + NADPH + H+ (R00716, EC 1.5.1.8). Catalysed by alpha-aminoadipic semialdehyde synthase: EUTSA_v10024287mg.
  N6-(L-1,3-Dicarboxypropyl)-L-lysine <=> L-2-Aminoadipate 6-semialdehyde. N6-(L-1,3-Dicarboxypropyl)-L-lysine + NAD+ + H2O <=> L-Glutamate + L-2-Aminoadipate 6-semialdehyde + NADH + H+ (R02313, EC 1.5.1.9). Catalysed by alpha-aminoadipic semialdehyde synthase: EUTSA_v10024287mg.
  L-2-Aminoadipate 6-semialdehyde => L-2-Aminoadipate. L-2-Aminoadipate 6-semialdehyde + NAD+ + H2O <=> L-2-Aminoadipate + NADH + H+ (R03102, EC 1.2.1.31). Catalysed by aldehyde dehydrogenase family 7 member A1: EUTSA_v10011405mg.
  L-2-Aminoadipate 6-semialdehyde => L-2-Aminoadipate. L-2-Aminoadipate 6-semialdehyde + NADP+ + H2O <=> L-2-Aminoadipate + NADPH + H+ (R03103, EC 1.2.1.31). Catalysed by aldehyde dehydrogenase family 7 member A1: EUTSA_v10011405mg.
  [Dihydrolipoyllysine-residue succinyltransferase] S-glutaryldihydrolipoyllysine => Glutaryl-CoA. Glutaryl-CoA + Enzyme N6-(dihydrolipoyl)lysine <=> CoA + [Dihydrolipoyllysine-residue succinyltransferase] S-glutaryldihydrolipoyllysine (R02571, EC 2.3.1.61). Catalysed by 2-oxoglutarate dehydrogenase E2 component (dihydrolipoamide succinyltransferase): EUTSA_v10007517mg, EUTSA_v10013473mg, EUTSA_v10025546mg.
  Enzyme N6-(dihydrolipoyl)lysine => Enzyme N6-(lipoyl)lysine. Enzyme N6-(dihydrolipoyl)lysine + NAD+ <=> Enzyme N6-(lipoyl)lysine + NADH + H+ (R07618, EC 1.8.1.4). Catalysed by dihydrolipoyl dehydrogenase: EUTSA_v10011408mg, EUTSA_v10020389mg, EUTSA_v10020551mg, EUTSA_v10024608mg.
  Delta1-Piperideine-2-carboxylate => L-Pipecolate. L-Pipecolate + NAD+ <=> Delta1-Piperideine-2-carboxylate + NADH + H+ (R02201, EC 1.5.1.1). Catalysed by 1-piperideine-2-carboxylate/1-pyrroline-2-carboxylate reductase [NAD(P)H]: EUTSA_v10014103mg.
  L-Pipecolate => (S)-2,3,4,5-Tetrahydropyridine-2-carboxylate. L-Pipecolate + Oxygen <=> (S)-2,3,4,5-Tetrahydropyridine-2-carboxylate + Hydrogen peroxide (R02204, EC 1.5.3.7). Catalysed by sarcosine oxidase / L-pipecolate oxidase: EUTSA_v10000150mg.
  Protein lysine => Protein N6-methyl-L-lysine. Protein lysine + S-Adenosyl-L-methionine <=> Protein N6-methyl-L-lysine + S-Adenosyl-L-homocysteine (R03875, EC 2.1.1.354, 2.1.1.355, 2.1.1.356, 2.1.1.357, 2.1.1.368, 2.1.1.369, 2.1.1.60). Catalysed by [histone H3]-lysine9 N-trimethyltransferase EHMT: EUTSA_v10000700mg, EUTSA_v10012985mg, EUTSA_v10016339mg; [histone H3]-lysine4/36 N-trimethyltransferase SMYD: EUTSA_v10022664mg; [histone H3]-lysine27 N-trimethyltransferase EZH2: EUTSA_v10009931mg, EUTSA_v10028423mg; [histone H3]-lysine36 N-dimethyltransferase SETMAR: EUTSA_v10021023mg; calmodulin-lysine N-methyltransferase: EUTSA_v10025786mg; [histone H3]-lysine4 N-trimethyltransferase ATXR3: EUTSA_v10024183mg; [histone H3]-lysine9 N-dimethyltransferase: EUTSA_v10012854mg, EUTSA_v10015751mg; [histone H3]-lysine27 N-methyltransferase: EUTSA_v10004504mg, EUTSA_v10013971mg.
  Protein N6-methyl-L-lysine => Protein N6,N6-dimethyl-L-lysine. S-Adenosyl-L-methionine + Protein N6-methyl-L-lysine <=> S-Adenosyl-L-homocysteine + Protein N6,N6-dimethyl-L-lysine (R04866, EC 2.1.1.354, 2.1.1.355, 2.1.1.356, 2.1.1.357, 2.1.1.368, 2.1.1.60). Catalysed by [histone H3]-lysine9 N-trimethyltransferase EHMT: EUTSA_v10000700mg, EUTSA_v10012985mg, EUTSA_v10016339mg; [histone H3]-lysine4/36 N-trimethyltransferase SMYD: EUTSA_v10022664mg; [histone H3]-lysine27 N-trimethyltransferase EZH2: EUTSA_v10009931mg, EUTSA_v10028423mg; [histone H3]-lysine36 N-dimethyltransferase SETMAR: EUTSA_v10021023mg; calmodulin-lysine N-methyltransferase: EUTSA_v10025786mg; [histone H3]-lysine4 N-trimethyltransferase ATXR3: EUTSA_v10024183mg; [histone H3]-lysine9 N-dimethyltransferase: EUTSA_v10012854mg, EUTSA_v10015751mg.
  Protein N6,N6-dimethyl-L-lysine => Protein N6,N6,N6-trimethyl-L-lysine. S-Adenosyl-L-methionine + Protein N6,N6-dimethyl-L-lysine <=> S-Adenosyl-L-homocysteine + Protein N6,N6,N6-trimethyl-L-lysine (R04867, EC 2.1.1.354, 2.1.1.355, 2.1.1.356, 2.1.1.60). Catalysed by [histone H3]-lysine9 N-trimethyltransferase EHMT: EUTSA_v10000700mg, EUTSA_v10012985mg, EUTSA_v10016339mg; [histone H3]-lysine4/36 N-trimethyltransferase SMYD: EUTSA_v10022664mg; [histone H3]-lysine27 N-trimethyltransferase EZH2: EUTSA_v10009931mg, EUTSA_v10028423mg; calmodulin-lysine N-methyltransferase: EUTSA_v10025786mg; [histone H3]-lysine4 N-trimethyltransferase ATXR3: EUTSA_v10024183mg.
  4-Trimethylammoniobutanal => 4-Trimethylammoniobutanoate. 4-Trimethylammoniobutanal + NAD+ + H2O <=> 4-Trimethylammoniobutanoate + NADH + H+ (R03283, EC 1.2.1.3). Catalysed by aldehyde dehydrogenase (NAD+): EUTSA_v10007303mg, EUTSA_v10010271mg, EUTSA_v10011438mg, EUTSA_v10020345mg, EUTSA_v10022980mg, EUTSA_v10024844mg, EUTSA_v10025045mg; aldehyde dehydrogenase family 7 member A1: EUTSA_v10011405mg.
